Selenocysteinyl-tRNA(Sec) biosynthesis in Mycobacterium conspicuum

Class: Aminoacyl-tRNA biosynthesis. Proteins placed by automatic annotation (unreviewed entries).

Sub-pathway: L-seryl-tRNA(Sec) from L-serine and tRNA(Sec)
Step 1 of 1: serine--tRNA ligase (EC 6.1.1.11). Genes: serS (MCNS_52540, A0A1X1T033)
  tRNA(Ser) + L-serine + ATP = L-seryl-tRNA(Ser) + AMP + diphosphate + H(+) [RHEA:12292]
  tRNA(Sec) + L-serine + ATP = L-seryl-tRNA(Sec) + AMP + diphosphate + H(+) [RHEA:42580]

Sub-pathway: selenocysteinyl-tRNA(Sec) from L-seryl-tRNA(Sec) (bacterial route)
Step 1 of 1: L-seryl-tRNA(Sec) selenium transferase (EC 2.9.1.1). Genes: selA (MCNS_54660, A0A7I7YNB7)
  L-seryl-tRNA(Sec) + selenophosphate + H(+) = L-selenocysteinyl-tRNA(Sec) + phosphate [RHEA:22728]
